Organism: Oryza sativa ssp. indica
Source: MapMan bin assignment (PLAZA 5.0)

Genes assigned to this bin (1):
- OsR498G0100519400.01

MapMan bin: DNA damage response > homologous recombination repair (HR) > Smc5-Smc6 complex > NSE5-NSE6 subcomplex > component NSE5
Identifier: 14.3.6.3.1
Parent bin: DNA damage response > homologous recombination repair (HR) > Smc5-Smc6 complex > NSE5-NSE6 subcomplex
